A KEGG organism pathway
Organism: Babylonia areolata (ivory shell) (Eukaryotes > Animals > other Protostomes > Mollusks)
Derived from the reference map by orthology, which does not show that the pathway is active here.
Only part of this genome's gene assignments is listed here.

## Reaction sequence 1 (genes listed for only part of it)
Step 1: UDP-glucose <=> UDP-glucuronate. UDP-glucose + H2O + 2 NAD+ <=> UDP-glucuronate + 2 NADH + 2 H+ (R00286, EC 1.1.1.22). Catalysed by UDPglucose 6-dehydrogenase: 143283647.
Step 2: UDP-glucuronate <=> beta-D-Glucuronoside. UDP-glucuronate + ROH <=> UDP + beta-D-Glucuronoside (R01383, EC 2.4.1.17). Catalysed by glucuronosyltransferase: 143282264, 143291667, 143292053, 143294204.
Step 3: beta-D-Glucuronoside => D-Glucuronate. H2O + beta-D-Glucuronoside <=> D-Glucuronate + Alcohol (R01478, EC 3.2.1.31). Catalysed by beta-glucuronidase: 143288356.
Step 4: D-Glucuronate <=> L-Gulonate. L-Gulonate + NADP+ <=> D-Glucuronate + NADPH + H+ (R01481, EC 1.1.1.2). Catalysed by alcohol dehydrogenase (NADP+): 143293921.
Step 5: L-Gulonate <=> 3-Dehydro-L-gulonate. Reaction R02640.
Step 6: 3-Dehydro-L-gulonate <=> L-Xylulose. Reaction R01905.
Step 7: L-Xylulose <=> Xylitol. Reaction R01904.
Step 8: Xylitol <=> D-Xylulose. Reaction R01896.
Step 9: D-Xylulose <=> D-Xylulose 5-phosphate. ATP + D-Xylulose <=> ADP + D-Xylulose 5-phosphate (R01639, EC 2.7.1.17). Catalysed by xylulokinase: 143290417.

## Further reactions
D-Xylose <=> D-Xylulose (R01432, EC 5.3.1.5). Catalysed by xylose isomerase: 143280439.
D-Ribulose <=> D-Ribulose 5-phosphate. ATP + D-Ribulose <=> ADP + D-Ribulose 5-phosphate (R01526, EC 2.7.1.47). Catalysed by D-ribulokinase: 143280050.

Name of this pathway: Pentose and glucuronate interconversions - Babylonia areolata (ivory shell)
KEGG pathway barl00040
Class: Metabolism > Carbohydrate metabolism

## Modules complete in this genome
Ascorbate biosynthesis, animals, glucose-1P => ascorbate (M00129)
Glucuronate pathway (uronate pathway) (M00014)
